Protein modification > targeting peptide maturation > endomembrane system > site-2 protease (S2P)
Petunia axillaris, MapMan bin assignment (PLAZA 5.0)

Identifier: 18.11.1.3
Parent bin: Protein modification > targeting peptide maturation > endomembrane system

Genes assigned to this bin (1):
- Peaxi162Scf00715g00310
